Pathway: Pantothenate and CoA biosynthesis - Mangrovimonas sp. YM274
KEGG pathway mang00770
Organism: Mangrovimonas sp. YM274 (Prokaryotes > Bacteria > Bacteroidota > Mangrovimonas)
Projected from a reference pathway through KEGG orthologs, so not all of it need apply to this organism.
Class: Metabolism > Metabolism of cofactors and vitamins

Coenzyme A biosynthesis, pantothenate => CoA (module M00120, complete in this genome):
(1) Pantothenate => D-4'-Phosphopantothenate. ATP + Pantothenate <=> ADP + D-4'-Phosphopantothenate (R03018, EC 2.7.1.33). Catalysed by type III pantothenate kinase: RBH95_15305.
(2) D-4'-Phosphopantothenate => (R)-4'-Phosphopantothenoyl-L-cysteine. CTP + D-4'-Phosphopantothenate + L-Cysteine <=> CMP + Diphosphate + (R)-4'-Phosphopantothenoyl-L-cysteine (R04231, EC 6.3.2.5). Catalysed by phosphopantothenoylcysteine decarboxylase / phosphopantothenate---cysteine ligase: coaBC (RBH95_10675).
(3) (R)-4'-Phosphopantothenoyl-L-cysteine => Pantetheine 4'-phosphate. (R)-4'-Phosphopantothenoyl-L-cysteine <=> Pantetheine 4'-phosphate + CO2 (R03269, EC 4.1.1.36). Catalysed by phosphopantothenoylcysteine decarboxylase / phosphopantothenate---cysteine ligase: coaBC.
(4) Pantetheine 4'-phosphate <=> Dephospho-CoA. ATP + Pantetheine 4'-phosphate <=> Diphosphate + Dephospho-CoA (R03035, EC 2.7.7.3). Catalysed by pantetheine-phosphate adenylyltransferase: coaD (RBH95_04940).
(5) Dephospho-CoA => CoA. ATP + Dephospho-CoA <=> ADP + CoA (R00130, EC 2.7.1.24). Catalysed by dephospho-CoA kinase: coaE (RBH95_10630).

Pantothenate biosynthesis, valine/L-aspartate => pantothenate (module M00119, partly present):
(1) L-Valine <=> 3-Methyl-2-oxobutanoic acid. L-Valine + 2-Oxoglutarate <=> 3-Methyl-2-oxobutanoic acid + L-Glutamate (R01214, EC 2.6.1.42). Catalysed by branched-chain amino acid aminotransferase: RBH95_04420, RBH95_06995, RBH95_12130.
(2) 3-Methyl-2-oxobutanoic acid => 2-Dehydropantoate. 5,10-Methylenetetrahydrofolate + 3-Methyl-2-oxobutanoic acid + H2O <=> Tetrahydrofolate + 2-Dehydropantoate (R01226, EC 2.1.2.11). Catalysed by 3-methyl-2-oxobutanoate hydroxymethyltransferase: panB (RBH95_10310).
(3) 2-Dehydropantoate <=> (R)-Pantoate. Reaction R02472. No gene is listed for this step.
(4) New starting compound: L-Aspartate => beta-Alanine. L-Aspartate <=> beta-Alanine + CO2 (R00489, EC 4.1.1.11). Catalysed by aspartate 1-decarboxylase: RBH95_02455.
(5) (R)-Pantoate + beta-Alanine => Pantothenate. ATP + (R)-Pantoate + beta-Alanine <=> AMP + Diphosphate + Pantothenate (R02473, EC 6.3.2.1). Catalysed by pantoate--beta-alanine ligase: panC (RBH95_02450).

Further reactions:
- 3-Aminopropanal => beta-Alanine. 3-Aminopropanal + NAD+ + H2O <=> beta-Alanine + NADH + H+ (R00904, EC 1.2.1.3). Catalysed by aldehyde dehydrogenase (NAD+): RBH95_03125.
- Acyl-carrier protein => Pantetheine 4'-phosphate + Apo-[acyl-carrier protein]. Acyl-carrier protein + H2O <=> Pantetheine 4'-phosphate + Apo-[acyl-carrier protein] (R01623, EC 3.1.4.14). Catalysed by acyl carrier protein phosphodiesterase: RBH95_07800.
- Pyruvate => (S)-2-Acetolactate. (S)-2-Acetolactate + CO2 <=> 2 Pyruvate (R00226, EC 2.2.1.6). Catalysed by acetolactate synthase I/II/III large subunit: ilvB (RBH95_04040); acetolactate synthase I/III small subunit: ilvN (RBH95_04045).
- (S)-2-Acetolactate => (R)-2,3-Dihydroxy-3-methylbutanoate. (R)-2,3-Dihydroxy-3-methylbutanoate + NADP+ <=> (S)-2-Acetolactate + NADPH + H+ (R04439, EC 1.1.1.86). Catalysed by ketol-acid reductoisomerase: ilvC (RBH95_04050).
- (R)-2,3-Dihydroxy-3-methylbutanoate => 3-Methyl-2-oxobutanoic acid. (R)-2,3-Dihydroxy-3-methylbutanoate <=> 3-Methyl-2-oxobutanoic acid + H2O (R04441, EC 4.2.1.9). Catalysed by dihydroxy-acid dehydratase: ilvD (RBH95_04035).
- Pantetheine => Pantetheine 4'-phosphate. ATP + Pantetheine <=> ADP + Pantetheine 4'-phosphate (R02971, EC 2.7.1.33). Catalysed by type III pantothenate kinase: RBH95_15305.
- N-((R)-Pantothenoyl)-L-cysteine => (R)-4'-Phosphopantothenoyl-L-cysteine. ATP + N-((R)-Pantothenoyl)-L-cysteine <=> ADP + (R)-4'-Phosphopantothenoyl-L-cysteine (R04391, EC 2.7.1.33). Catalysed by type III pantothenate kinase: RBH95_15305.

Compounds on the reference map, across all species:
CoA; Pyruvate; L-Aspartate; Adenosine 3',5'-bisphosphate; L-Cysteine; beta-Alanine; Uracil; 3-Methyl-2-oxobutanoic acid; L-Valine; Acyl-carrier protein; 5,6-Dihydrouracil; (R)-Pantoate; Spermine; Pantetheine; Pantothenate; Dephospho-CoA; 2-Dehydropantoate; (R)-4-Dehydropantoate; (R)-3,3-Dimethylmalate; Pantetheine 4'-phosphate; 3-Ureidopropionate; D-4'-Phosphopantothenate; Apo-[acyl-carrier protein]; N-((R)-Pantothenoyl)-L-cysteine; (R)-2,3-Dihydroxy-3-methylbutanoate; (R)-4'-Phosphopantothenoyl-L-cysteine; 3-Aminopropanal; Pantothenol; (S)-2-Acetolactate; (R)-4-Phosphopantoate

Modules complete in this genome:
- Valine/isoleucine biosynthesis, pyruvate => valine / 2-oxobutanoate => isoleucine (M00019)
- Coenzyme A biosynthesis, pantothenate => CoA (M00120)

Related pathways:
- Glycolysis / Gluconeogenesis; Pyrimidine metabolism; Alanine, aspartate and glutamate metabolism; Cysteine and methionine metabolism; Arginine and proline metabolism; beta-Alanine metabolism; Propanoate metabolism
